Photosynthesis > photophosphorylation > photosystem II > PS-II complex > component PsbW
Davidia involucrata, MapMan bin assignment (PLAZA 5.0)

Identifier: 1.1.1.2.11
Parent bin: Photosynthesis > photophosphorylation > photosystem II > PS-II complex

Genes assigned to this bin (1):
- Dinv22474
